Pathway: Bacterial invasion of epithelial cells - Diospyros lotus (date-plum)
KEGG pathway dlt05100
Organism: Diospyros lotus (date-plum) (Eukaryotes > Plants > Eudicots > Ebony family)
Projected from a reference pathway through KEGG orthologs, so not all of it need apply to this organism.
Only part of this genome's gene assignments is listed here.
Class: Human Diseases > Infectious disease: bacterial

## Genes
- 127801633: dynamin-2A-like [K01528; EC 3.6.5.5]
- 127809767: dynamin-2A-like [K01528; EC 3.6.5.5]
- 127792196: rac-like GTP-binding protein RAC2 [K04392]
- 127801569: rac-like GTP-binding protein 5 [K04392]
- 127802593: rac-like GTP-binding protein 5 [K04392]
- 127803466: rac-like GTP-binding protein ARAC1 [K04392]
- 127808801: rac-like GTP-binding protein 5 isoform X1 [K04392]
- 127814224: rac-like GTP-binding protein 5 [K04392]
- 127796659: clathrin heavy chain 2 [K04646]
- 127806077: clathrin heavy chain 1-like [K04646]
- 127802027: actin related protein 2/3 complex, subunit 5 [K05754]
- 127812032: actin related protein 2/3 complex, subunit 4 [K05755]
- 127806997: actin related protein 2/3 complex, subunit 3 [K05756]
- 127792223: actin related protein 2/3 complex, subunit 1A/1B [K05757]
- 127795074: actin-related protein 2/3 complex subunit 2A [K05758]
- 127803286: integrin-linked kinase [K06272; EC 2.7.11.1]
- 127792200: mitotic spindle assembly checkpoint protein MAD2B [K13728]
- 127800288: actin-related protein 2 [K17260]
- 127797199: actin-related protein 3 [K18584]
